Pathway: Vitamin digestion and absorption - Pseudophryne corroboree (corroboree frog)
KEGG pathway pcob04977
Organism: Pseudophryne corroboree (corroboree frog) (Eukaryotes > Animals > Amphibians > Anura)
Derived from the reference map by orthology, which does not show that the pathway is active here.
Class: Organismal Systems > Digestive system

[Genes]
* ABCC1 (134945222): ATP-binding cassette, subfamily C (CFTR/MRP), member 1 [K05665; EC 7.6.2.3]
* 134945223: ATP-binding cassette, subfamily C (CFTR/MRP), member 1 [K05665; EC 7.6.2.3]
* SLC5A6 (134908826): solute carrier family 5 (sodium-dependent multivitamin transporter), member 6 [K14386]
* 134999086: glutamate carboxypeptidase II (folate hydrolase 1) [K14592; EC 3.4.17.21]
* 134933648: solute carrier family 23 (nucleobase transporter), member 1 [K14611]
* LMBRD1 (134909653): LMBR1 domain-containing protein 1 [K14617]
